A KEGG organism pathway
Organism: Tachysurus fulvidraco (yellow catfish) (Eukaryotes > Animals > Fishes > Siluriformes)
Projected from a reference pathway through KEGG orthologs, so not all of it need apply to this organism.

[Reaction sequence 1]
Step 1: L-Glutamate => 4-Aminobutanoate. L-Glutamate <=> 4-Aminobutanoate + CO2 (R00261, EC 4.1.1.15). Catalysed by glutamate decarboxylase: gad3 (113640276), gad1b (113640734), gad2 (113651049), gad1a (113654191).
Step 2: 4-Aminobutanoate <=> Succinate semialdehyde. 4-Aminobutanoate + 2-Oxoglutarate <=> Succinate semialdehyde + L-Glutamate (R01648, EC 2.6.1.19). Catalysed by 4-aminobutyrate aminotransferase / (S)-3-amino-2-methylpropionate transaminase: abat (113637463).
Step 3: Succinate semialdehyde => Succinate. Succinate semialdehyde + NAD+ + H2O <=> Succinate + NADH + H+ (R00713, EC 1.2.1.24). Catalysed by succinate-semialdehyde dehydrogenase: aldh5a1 (113644448).

[Further reactions]
* L-Glutamate <=> Ammonia + 2-Oxoglutarate. L-Glutamate + NAD+ + H2O <=> 2-Oxoglutarate + Ammonia + NADH + H+ (R00243, EC 1.4.1.3). Catalysed by glutamate dehydrogenase (NAD(P)+): glud1b (113653483), glud1a (113660977).
* L-Glutamate <=> Ammonia + 2-Oxoglutarate. L-Glutamate + NADP+ + H2O <=> 2-Oxoglutarate + Ammonia + NADPH + H+ (R00248, EC 1.4.1.3). Catalysed by glutamate dehydrogenase (NAD(P)+): glud1b, glud1a.
* L-Glutamate => L-Glutamine. ATP + L-Glutamate + Ammonia <=> ADP + Orthophosphate + L-Glutamine (R00253, EC 6.3.1.2). Catalysed by glutamine synthetase: 113640079, 113642972, 113642974, glula (113651737), 113661738, 113661763, 125139803.
* L-Glutamine => Ammonia + L-Glutamate. L-Glutamine + H2O <=> L-Glutamate + Ammonia (R00256, EC 3.5.1.2, 6.3.5.5). Catalysed by glutaminase: glsl (113636069), gls2b (113639088), glsa (113651887), gls2a (113656294), glsb (113661266); carbamoyl-phosphate synthase / aspartate carbamoyltransferase / dihydroorotase: cad (113643371).
* Ammonia => Carbamoyl phosphate. 2 ATP + Ammonia + CO2 + H2O <=> 2 ADP + Orthophosphate + Carbamoyl phosphate (R00149, EC 6.3.4.16). Catalysed by carbamoyl-phosphate synthase (ammonia): cps1 (113648186).
* L-Glutamine => Carbamoyl phosphate. 2 ATP + L-Glutamine + HCO3- + H2O <=> 2 ADP + Orthophosphate + L-Glutamate + Carbamoyl phosphate (R00575, EC 6.3.5.5). Catalysed by carbamoyl-phosphate synthase / aspartate carbamoyltransferase / dihydroorotase: cad.
* 2-Oxoglutaramate => 2-Oxoglutarate. 2-Oxoglutaramate + H2O <=> 2-Oxoglutarate + Ammonia (R00269, EC 3.5.1.3). Catalysed by omega-amidase: nit2 (113649554).
* L-Glutamine => D-Glucosamine 6-phosphate. L-Glutamine + D-Fructose 6-phosphate <=> L-Glutamate + D-Glucosamine 6-phosphate (R00768, EC 2.6.1.16). Catalysed by glutamine---fructose-6-phosphate transaminase (isomerizing): gfpt1 (113645622), gfpt2 (113646939).
* L-Glutamine => 5-Phosphoribosylamine. 5-Phosphoribosylamine + Diphosphate + L-Glutamate <=> L-Glutamine + 5-Phospho-alpha-D-ribose 1-diphosphate + H2O (R01072, EC 2.4.2.14). Catalysed by amidophosphoribosyltransferase: ppat (113642560).
* (S)-1-Pyrroline-5-carboxylate <=> L-Glutamate. (S)-1-Pyrroline-5-carboxylate + NAD+ + 2 H2O <=> L-Glutamate + NADH + H+ (R00707, EC 1.2.1.88). Catalysed by 1-pyrroline-5-carboxylate dehydrogenase: aldh4a1 (113656521).
* (S)-1-Pyrroline-5-carboxylate <=> L-Glutamate. (S)-1-Pyrroline-5-carboxylate + NADP+ + 2 H2O <=> L-Glutamate + NADPH + H+ (R00708, EC 1.2.1.88). Catalysed by 1-pyrroline-5-carboxylate dehydrogenase: aldh4a1.
* Citrate => beta-Citryl-L-glutamate. ATP + Citrate + L-Glutamate <=> ADP + Orthophosphate + beta-Citryl-L-glutamate (R10677, EC 6.3.1.17). Catalysed by beta-citrylglutamate/N-acetylaspartylglutamate synthase: rimkla (113655760).
* L-Alanine <=> Pyruvate. L-Alanine + 2-Oxoglutarate <=> Pyruvate + L-Glutamate (R00258, EC 2.6.1.2). Catalysed by alanine transaminase: gpt (113655529), gpt2 (113660616), si:ch211-217a12.1 (113662197), 113662250.
* L-Alanine => Pyruvate. L-Alanine + Glyoxylate <=> Pyruvate + Glycine (R00369, EC 2.6.1.44). Catalysed by alanine-glyoxylate transaminase / (R)-3-amino-2-methylpropionate-pyruvate transaminase: agxt2 (113653544); alanine-glyoxylate transaminase / serine-glyoxylate transaminase / serine-pyruvate transaminase: agxta (113643074), agxtb (113645194).
* 2-Oxosuccinamate => Oxaloacetate. 2-Oxosuccinamate + H2O <=> Oxaloacetate + Ammonia (R00348, EC 3.5.1.3). Catalysed by omega-amidase: nit2.
* L-Aspartate <=> Oxaloacetate. L-Aspartate + 2-Oxoglutarate <=> Oxaloacetate + L-Glutamate (R00355, EC 2.6.1.1). Catalysed by aspartate aminotransferase, cytoplasmic: got1 (113639926), got1l1 (113655899); aspartate aminotransferase, mitochondrial: got2a (113652665).
* L-Aspartate => Oxaloacetate. L-Aspartate + H2O + Oxygen <=> Oxaloacetate + Ammonia + Hydrogen peroxide (R00357, EC 1.4.3.2). Catalysed by L-amino-acid oxidase: il4i1 (113660452).
* D-Aspartate => Oxaloacetate. D-Aspartate + H2O + Oxygen <=> Oxaloacetate + Ammonia + Hydrogen peroxide (R00359, EC 1.4.3.1). Catalysed by D-aspartate oxidase: ddo (113659441).
* L-Asparagine => L-Aspartate. L-Asparagine + H2O <=> L-Aspartate + Ammonia (R00485, EC 3.5.1.1). Catalysed by L-asparaginase / beta-aspartyl-peptidase: asrgl1 (113636258), si:dkey-103j14.5 (113661087).
* L-Aspartate => N-Acetyl-L-aspartate. Acetyl-CoA + L-Aspartate <=> CoA + N-Acetyl-L-aspartate (R00487, EC 2.3.1.17). Catalysed by aspartate N-acetyltransferase: aspnat (113663119).
* N-Acetyl-L-aspartate => L-Aspartate. N-Acetyl-L-aspartate + H2O <=> Acetate + L-Aspartate (R00488, EC 3.5.1.15). Catalysed by aspartoacylase: aspa (113663349).
* L-Aspartate <=> L-Asparagine. ATP + L-Aspartate + L-Glutamine + H2O <=> AMP + Diphosphate + L-Asparagine + L-Glutamate (R00578, EC 6.3.5.4). Catalysed by asparagine synthase (glutamine-hydrolysing): asns (113659020).
* L-Aspartate => N6-(1,2-Dicarboxyethyl)-AMP. GTP + IMP + L-Aspartate <=> GDP + Orthophosphate + N6-(1,2-Dicarboxyethyl)-AMP (R01135, EC 6.3.4.4). Catalysed by adenylosuccinate synthase: adss2 (113645026), adss2l (113646924), adss1 (113660265).
* N6-(1,2-Dicarboxyethyl)-AMP => Fumarate. N6-(1,2-Dicarboxyethyl)-AMP <=> Fumarate + AMP (R01083, EC 4.3.2.2). Catalysed by adenylosuccinate lyase: adsl (113638113).
* L-Aspartate => N-Carbamoyl-L-aspartate. Carbamoyl phosphate + L-Aspartate <=> Orthophosphate + N-Carbamoyl-L-aspartate (R01397, EC 2.1.3.2). Catalysed by carbamoyl-phosphate synthase / aspartate carbamoyltransferase / dihydroorotase: cad.
* L-Aspartate => N-(L-Arginino)succinate. ATP + L-Citrulline + L-Aspartate <=> AMP + Diphosphate + N-(L-Arginino)succinate (R01954, EC 6.3.4.5). Catalysed by argininosuccinate synthase: ass1 (113636572).
* N-(L-Arginino)succinate => Fumarate. N-(L-Arginino)succinate <=> Fumarate + L-Arginine (R01086, EC 4.3.2.1). Catalysed by argininosuccinate lyase: asl (113649270).
* N-Acetyl-L-aspartate => N-Acetylaspartylglutamate. ATP + N-Acetyl-L-aspartate + L-Glutamate <=> ADP + Orthophosphate + N-Acetylaspartylglutamate (R10678, EC 6.3.2.41). Catalysed by beta-citrylglutamate/N-acetylaspartylglutamate synthase: rimkla.

[Compounds on the reference map, across all species]
Ammonia; Pyruvate; L-Glutamate; 2-Oxoglutarate; Oxaloacetate; L-Alanine; Succinate; L-Aspartate; L-Glutamine; Fumarate; L-Asparagine; Citrate; Carbamoyl phosphate; Succinate semialdehyde; 4-Aminobutanoate; D-Glucosamine 6-phosphate; D-Aspartate; N-Carbamoyl-L-aspartate; 2-Oxoglutaramate; N-Acetyl-L-aspartate; 2-Oxosuccinamate; 5-Phosphoribosylamine; N-(L-Arginino)succinate; N6-(1,2-Dicarboxyethyl)-AMP; (S)-1-Pyrroline-5-carboxylate; N-Acetylaspartylglutamate; beta-Citryl-L-glutamate; N-Acetylaspartylglutamylglutamate

Name of this pathway: Alanine, aspartate and glutamate metabolism - Tachysurus fulvidraco (yellow catfish)
KEGG pathway tfd00250
Class: Metabolism > Amino acid metabolism

[Modules complete in this genome]
* GABA (gamma-Aminobutyrate) shunt (M00027)

[Related pathways]
* Glycolysis / Gluconeogenesis; Citrate cycle (TCA cycle); Arginine biosynthesis; Purine metabolism; Pyrimidine metabolism; Glycine, serine and threonine metabolism; Arginine and proline metabolism; Histidine metabolism; beta-Alanine metabolism; D-Amino acid metabolism; Glutathione metabolism; Amino sugar and nucleotide sugar metabolism; Pyruvate metabolism; Glyoxylate and dicarboxylate metabolism; Butanoate metabolism; Nicotinate and nicotinamide metabolism; Pantothenate and CoA biosynthesis; Porphyrin metabolism; Nitrogen metabolism
